Pathway: Pyrimidine metabolism - Pseudarthrobacter phenanthrenivorans
KEGG pathway apn00240
Organism: Pseudarthrobacter phenanthrenivorans (Prokaryotes > Bacteria > Actinomycetota > Pseudarthrobacter)
Projected from a reference pathway through KEGG orthologs, so not all of it need apply to this organism.
Class: Metabolism > Nucleotide metabolism

Pyrimidine deoxyribonucleotide biosynthesis, UDP => dTTP (module M00938, complete in this genome):
1) UDP => dUDP. dUDP + Thioredoxin disulfide + H2O <=> Thioredoxin + UDP (R02018, EC 1.17.4.1). Catalysed by ribonucleoside-diphosphate reductase alpha chain: Asphe3_21410; ribonucleoside-diphosphate reductase beta chain: Asphe3_21400.
2) dUDP <=> dUTP. ATP + dUDP <=> ADP + dUTP (R02331, EC 2.7.4.6). Catalysed by nucleoside-diphosphate kinase: Asphe3_22700.
3) dUTP => dUMP. dUTP + H2O <=> dUMP + Diphosphate (R02100, EC 3.6.1.23). Catalysed by dUTP diphosphatase: Asphe3_16100.
4) dUMP => dTMP. dUMP + 5,10-Methylenetetrahydrofolate <=> Dihydrofolate + dTMP (R02101, EC 2.1.1.45). Catalysed by thymidylate synthase: Asphe3_28600.
5) dTMP => dTDP. ATP + dTMP <=> ADP + dTDP (R02094, EC 2.7.4.9). Catalysed by dTMP kinase: Asphe3_07560, Asphe3_35530.
6) dTDP <=> dTTP. ATP + dTDP <=> ADP + dTTP (R02093, EC 2.7.4.6). Catalysed by nucleoside-diphosphate kinase: Asphe3_22700.

Pyrimidine ribonucleotide biosynthesis, UMP => UDP/UTP,CDP/CTP (module M00052, complete in this genome):
1) UMP <=> UDP. ATP + UMP <=> ADP + UDP (R00158, EC 2.7.4.22). Catalysed by uridylate kinase: Asphe3_13590.
2) UDP <=> UTP. ATP + UDP <=> ADP + UTP (R00156, EC 2.7.4.6). Catalysed by nucleoside-diphosphate kinase: Asphe3_22700.
3) UTP => CTP. ATP + UTP + Ammonia <=> ADP + Orthophosphate + CTP (R00571, EC 6.3.4.2). Catalysed by CTP synthase: Asphe3_15000. Alternatively: ATP + UTP + L-Glutamine + H2O <=> ADP + Orthophosphate + CTP + L-Glutamate (R00573, EC 6.3.4.2). Catalysed by CTP synthase: Asphe3_15000.
4) CTP <=> CDP. ATP + CDP <=> ADP + CTP (R00570, EC 2.7.4.6). Catalysed by nucleoside-diphosphate kinase: Asphe3_22700.

Deoxyribonucleotide biosynthesis, ADP/GDP/CDP/UDP => dATP/dGTP/dCTP/dUTP (module M00053, complete in this genome):
1) ADP => dADP. dADP + Thioredoxin disulfide + H2O <=> Thioredoxin + ADP (R02017, EC 1.17.4.1). Catalysed by ribonucleoside-diphosphate reductase alpha chain: Asphe3_21410; ribonucleoside-diphosphate reductase beta chain: Asphe3_21400.
2) dADP => dATP. ATP + dADP <=> ADP + dATP (R01137, EC 2.7.4.6). Catalysed by nucleoside-diphosphate kinase: Asphe3_22700.
3) New starting compound: GDP => dGDP. dGDP + Thioredoxin disulfide + H2O <=> GDP + Thioredoxin (R02019, EC 1.17.4.1). Catalysed by ribonucleoside-diphosphate reductase alpha chain: Asphe3_21410; ribonucleoside-diphosphate reductase beta chain: Asphe3_21400.
4) dGDP => dGTP. ATP + dGDP <=> ADP + dGTP (R01857, EC 2.7.4.6). Catalysed by nucleoside-diphosphate kinase: Asphe3_22700.
5) New starting compound: CDP => dCDP. dCDP + Thioredoxin disulfide + H2O <=> Thioredoxin + CDP (R02024, EC 1.17.4.1). Catalysed by ribonucleoside-diphosphate reductase alpha chain: Asphe3_21410; ribonucleoside-diphosphate reductase beta chain: Asphe3_21400.
6) dCDP <=> dCTP. ATP + dCDP <=> ADP + dCTP (R02326, EC 2.7.4.6). Catalysed by nucleoside-diphosphate kinase: Asphe3_22700.
7) New starting compound: UDP => dUDP. Reaction R02018 (Asphe3_21410, Asphe3_21400), as in step 1 of module M00938.
8) dUDP <=> dUTP. Reaction R02331 (Asphe3_22700), as in step 2 of module M00938.

De novo pyrimidine biosynthesis, glutamine (+ PRPP) => UMP (module M00051, partly present):
1) L-Glutamine => Carbamoyl phosphate. 2 ATP + L-Glutamine + HCO3- + H2O <=> 2 ADP + Orthophosphate + L-Glutamate + Carbamoyl phosphate (R00575, EC 6.3.5.5). Catalysed by carbamoyl-phosphate synthase large subunit: Asphe3_19920; carbamoyl-phosphate synthase small subunit: Asphe3_19930.
2) Carbamoyl phosphate => N-Carbamoyl-L-aspartate. Carbamoyl phosphate + L-Aspartate <=> Orthophosphate + N-Carbamoyl-L-aspartate (R01397, EC 2.1.3.2). Catalysed by aspartate carbamoyltransferase catalytic subunit: Asphe3_19960.
3) N-Carbamoyl-L-aspartate <=> (S)-Dihydroorotate. (S)-Dihydroorotate + H2O <=> N-Carbamoyl-L-aspartate (R01993, EC 3.5.2.3). Catalysed by dihydroorotase: Asphe3_19950.
4) (S)-Dihydroorotate <=> Orotate. (S)-Dihydroorotate + Quinone <=> Orotate + Hydroquinone (R01868, EC 1.3.5.2). Catalysed by dihydroorotate dehydrogenase: Asphe3_19500.
5) Orotate + 5-Phospho-alpha-D-ribose 1-diphosphate <=> Orotidine 5'-phosphate. Orotidine 5'-phosphate + Diphosphate <=> Orotate + 5-Phospho-alpha-D-ribose 1-diphosphate (R01870, EC 2.4.2.10). Catalysed by orotate phosphoribosyltransferase: Asphe3_05440.
6) Orotidine 5'-phosphate => UMP. Orotidine 5'-phosphate <=> UMP + CO2 (R00965, EC 4.1.1.23). Catalysed by orotidine-5'-phosphate decarboxylase: Asphe3_19910.

Further reactions:
3-Ureidopropionate => beta-Alanine. 3-Ureidopropionate + H2O <=> beta-Alanine + CO2 + Ammonia (R00905, EC 3.5.1.6). Catalysed by beta-ureidopropionase: Asphe3_34740.
(R)-3-Ureidoisobutyrate => (R)-3-Amino-2-methylpropanoate. (R)-3-Ureidoisobutyrate + H2O <=> (R)-3-Amino-2-methylpropanoate + CO2 + Ammonia (R04666, EC 3.5.1.6). Catalysed by beta-ureidopropionase: Asphe3_34740.
3-Oxopropanoate => 3-Hydroxypropanoate. 3-Hydroxypropanoate + NADP+ <=> 3-Oxopropanoate + NADPH + H+ (R09289, EC 1.1.1.-). Catalysed by 3-hydroxypropanoate dehydrogenase: Asphe3_02610.
Uracil => UMP. UMP + Diphosphate <=> Uracil + 5-Phospho-alpha-D-ribose 1-diphosphate (R00966, EC 2.4.2.9). Catalysed by uracil phosphoribosyltransferase: Asphe3_07060; pyrimidine operon attenuation protein / uracil phosphoribosyltransferase: Asphe3_19970.
UMP => Uridine. UMP + H2O <=> Uridine + Orthophosphate (R00963, EC 3.1.3.5). Catalysed by 5'-nucleotidase: Asphe3_07350; 5'-nucleotidase: Asphe3_05480.
dUMP => dUDP. ATP + dUMP <=> ADP + dUDP (R02098, EC 2.7.4.9). Catalysed by dTMP kinase: Asphe3_07560, Asphe3_35530.
dUMP => Deoxyuridine. dUMP + H2O <=> Deoxyuridine + Orthophosphate (R02102, EC 3.1.3.5). Catalysed by 5'-nucleotidase: Asphe3_07350; 5'-nucleotidase: Asphe3_05480.
Deoxyuridine => dUMP. ATP + Deoxyuridine <=> ADP + dUMP (R02099, EC 2.7.1.21). Catalysed by thymidine kinase: Asphe3_16060.
dTMP => Thymidine. dTMP + H2O <=> Thymidine + Orthophosphate (R01569, EC 3.1.3.5). Catalysed by 5'-nucleotidase: Asphe3_07350; 5'-nucleotidase: Asphe3_05480.
Thymidine => dTMP. ATP + Thymidine <=> ADP + dTMP (R01567, EC 2.7.1.21). Catalysed by thymidine kinase: Asphe3_16060.
dTTP => dTMP. dTTP + H2O <=> dTMP + Diphosphate (R11323, EC 3.6.1.-). Catalysed by nucleoside triphosphate pyrophosphatase: Asphe3_12830.
UTP => UMP. UTP + H2O <=> UMP + Diphosphate (R00662, EC 3.6.1.-). Catalysed by nucleoside triphosphate pyrophosphatase: Asphe3_12830.
CTP => CMP. CTP + H2O <=> CMP + Diphosphate (R00515, EC 3.6.1.-). Catalysed by nucleoside triphosphate pyrophosphatase: Asphe3_12830.
Cytosine => Uracil. Cytosine + H2O <=> Uracil + Ammonia (R00974, EC 3.5.4.1). Catalysed by cytosine/creatinine deaminase: Asphe3_34960.
CMP => Cytidine. CMP + H2O <=> Cytidine + Orthophosphate (R00511, EC 3.1.3.5). Catalysed by 5'-nucleotidase: Asphe3_07350; 5'-nucleotidase: Asphe3_05480.
CMP <=> CDP. ATP + CMP <=> ADP + CDP (R00512, EC 2.7.4.25). Catalysed by CMP/dCMP kinase: Asphe3_15170.
dCMP => Deoxycytidine. dCMP + H2O <=> Deoxycytidine + Orthophosphate (R01664, EC 3.1.3.5). Catalysed by 5'-nucleotidase: Asphe3_07350; 5'-nucleotidase: Asphe3_05480.
dCMP <=> dCDP. ATP + dCMP <=> ADP + dCDP (R01665, EC 2.7.4.25). Catalysed by CMP/dCMP kinase: Asphe3_15170.
2'-Deoxy-5-hydroxymethylcytidine-5'-diphosphate => 2'-Deoxy-5-hydroxymethylcytidine-5'-triphosphate. 2'-Deoxy-5-hydroxymethylcytidine-5'-diphosphate + ATP <=> 2'-Deoxy-5-hydroxymethylcytidine-5'-triphosphate + ADP (R00139, EC 2.7.4.6). Catalysed by nucleoside-diphosphate kinase: Asphe3_22700.
Deoxycytidine => Deoxyuridine. Deoxycytidine + H2O <=> Deoxyuridine + Ammonia (R02485, EC 3.5.4.5). Catalysed by cytidine deaminase: Asphe3_11730.
dCTP => dUTP. dCTP + H2O <=> dUTP + Ammonia (R02325, EC 3.5.4.13). Catalysed by dCTP deaminase: Asphe3_37280.
Cytidine => Uridine. Cytidine + H2O <=> Uridine + Ammonia (R01878, EC 3.5.4.5). Catalysed by cytidine deaminase: Asphe3_11730.
5-Methylcytosine => Thymine. 5-Methylcytosine + H2O <=> Thymine + Ammonia (R01411, EC 3.5.4.1). Catalysed by cytosine/creatinine deaminase: Asphe3_34960.

Compounds on the reference map, across all species:
UDP; DNA; RNA; CMP; CTP; L-Glutamine; UTP; Urea; beta-Alanine; UMP; Uracil; CDP; 5-Phospho-alpha-D-ribose 1-diphosphate; Carbamoyl phosphate; Thymine; Thymidine; 3-Oxopropanoate; dCMP; Orotate; Uridine; (S)-Dihydroorotate; dTDP; dTMP; dUMP; Cytosine; Malonate; 5,6-Dihydrouracil; N-Carbamoyl-L-aspartate; dCTP; dTTP; dUTP; Cytidine; Deoxyuridine; 2-Deoxy-D-ribose 1-phosphate; dCDP; Barbiturate; Deoxycytidine; 3',5'-Cyclic CMP; 3-Hydroxypropanoate; Orotidine 5'-phosphate; Pseudouridine 5'-phosphate; (R)-3-Amino-2-methylpropanoate; dUDP; 3'-UMP; Carbamate; Pseudouridine; Methylmalonate; 2',3'-Cyclic CMP; 2',3'-Cyclic UMP; 5-Methylcytosine; 3-Ureidopropionate; 5-Hydroxymethyldeoxycytidylate; 5-Methylbarbiturate; 3'-CMP; P1,P4-Bis(5'-uridyl) tetraphosphate; 2'-Deoxy-5-hydroxymethylcytidine-5'-diphosphate; 2'-Deoxy-5-hydroxymethylcytidine-5'-triphosphate; 3-Oxo-3-ureidopropanoate; (Z)-3-Ureidoacrylate peracid; (Z)-3-Peroxyaminoacrylate; Aminoacrylate; Ureidoacrylate; 3-Oxo-3-ureidoisobutyrate; (R)-5,6-Dihydrothymine; (R)-3-Ureidoisobutyrate; 3',5'-Cyclic UMP

Modules complete in this genome:
Pyrimidine ribonucleotide biosynthesis, UMP => UDP/UTP,CDP/CTP (M00052)
Deoxyribonucleotide biosynthesis, ADP/GDP/CDP/UDP => dATP/dGTP/dCTP/dUTP (M00053)
Pyrimidine deoxyribonucleotide biosynthesis, UDP => dTTP (M00938)

Related pathways:
Pentose phosphate pathway; Arginine biosynthesis; Alanine, aspartate and glutamate metabolism; Valine, leucine and isoleucine degradation; beta-Alanine metabolism
